Organism: Melghirimyces profundicolus. Proteins placed by automatic annotation (unreviewed entries).

Sub-pathway: L-glutamate 5-semialdehyde from L-glutamate
Step 1 of 2: glutamate 5-kinase (EC 2.7.2.11). Genes: proB (C8P63_10242, A0A2T6C8C0)
  L-glutamate + ATP = L-glutamyl 5-phosphate + ADP [RHEA:14877]
Step 2 of 2: glutamate-5-semialdehyde dehydrogenase (EC 1.2.1.41). Genes: proA (C8P63_10243, A0A2T6C8A4)
  L-glutamate 5-semialdehyde + phosphate + NADP(+) = L-glutamyl 5-phosphate + NADPH + H(+) [RHEA:19541]

Sub-pathway: L-glutamate 5-semialdehyde from L-ornithine
Step 1 of 1: ornithine aminotransferase (EC 2.6.1.13). Genes: rocD (C8P63_10133, A0A2T6C906)
  a 2-oxocarboxylate + L-ornithine = L-glutamate 5-semialdehyde + an L-alpha-amino acid [RHEA:13877]

Sub-pathway: L-proline from L-glutamate 5-semialdehyde
Step 1 of 1: pyrroline-5-carboxylate reductase (EC 1.5.1.2). Genes: proC (C8P63_10850, A0A2T6BXE5), proC (C8P63_10131, A0A2T6C919)
  L-proline + NADP(+) = (S)-1-pyrroline-5-carboxylate + NADPH + 2 H(+) [RHEA:14109]
  L-proline + NAD(+) = (S)-1-pyrroline-5-carboxylate + NADH + 2 H(+) [RHEA:14105]

Pathway: L-proline biosynthesis (amino-acid biosynthesis) in Melghirimyces profundicolus.
